Pseudomonas sp. R4-75
=====================

Carbohydrate-active enzymes of this genome, by CAZy family (locus or protein name [GenBank protein]).
Taxonomy ID: 2817404
Lineage: cellular organisms; Bacteria; Pseudomonadati; Pseudomonadota; Gammaproteobacteria; Pseudomonadales; Pseudomonadaceae; Pseudomonas; unclassified Pseudomonas
Glycoside Hydrolases (GH) in 35 proteins; GlycosylTransferases (GT) in 54 proteins; Polysaccharide Lyases (PL) in 3 proteins; Carbohydrate Esterases (CE) in 4 proteins; Carbohydrate-Binding Modules (CBM) in 9 proteins

GH1 (1): J3Q03_14135 [XXE36049.1]
GH3 (2): J3Q03_18035 (NagZ) [XXE36785.1]; J3Q03_06450 (BglX) [XXE39705.1]
GH13 (6): J3Q03_14660 [XXE36146.1]; J3Q03_21535 (TreC) [XXE37432.1]; J3Q03_11855 [XXE40724.1]; J3Q03_11915 [XXE40736.1]; J3Q03_11860 (TreS) [XXE40725.1]; J3Q03_14665 [XXE36147.1]
GH15 (1): J3Q03_09155 [XXE40217.1]
GH16 (1): J3Q03_13600 [XXE35954.1]
GH17 (1): J3Q03_07915 [XXE39983.1]
GH17+GT2 (1): J3Q03_05370 [XXE39502.1]
GH19 (3): J3Q03_05605 [XXE39543.1]; J3Q03_26410 [XXE38341.1]; J3Q03_05850 [XXE39590.1]
GH23 (3): J3Q03_18100 [XXE36797.1]; J3Q03_18760 [XXE36920.1]; J3Q03_04940 (MltF) [XXE39418.1]
GH23+CBM50+CBM50 (1): J3Q03_11205 [XXE40596.1]
GH50 (1): J3Q03_06140 [XXE39644.1]
GH73 (1): J3Q03_07415 (FlgJ) [XXE39886.1]
GH77 (1): J3Q03_11920 (MalQ) [XXE40737.1]
GH102 (1): J3Q03_24970 [XXE38069.1]
GH103 (2): J3Q03_23355 [XXE37767.1]; J3Q03_23390 (MltB) [XXE37773.1]
GH186 (2): J3Q03_01790 [XXE38828.1]; J3Q03_05125 [XXE39455.1]
GHnc (3): J3Q03_12800 [XXE40896.1]; J3Q03_27345 [XXE41266.1]; J3Q03_17910 [XXE36760.1]
GT2 (15): J3Q03_02080 [XXE38885.1]; J3Q03_11885 [XXE40730.1]; J3Q03_02280 [XXE38924.1]; J3Q03_18920 [XXE36949.1]; J3Q03_07475 [XXE39898.1]; J3Q03_06790 [XXE39769.1]; J3Q03_01795 (MdoH) [XXE38829.1]; J3Q03_04735 (Alg8) [XXE39378.1]; J3Q03_10160 [XXE40400.1]; J3Q03_13585 [XXE35951.1]; J3Q03_18945 [XXE36954.1]; J3Q03_00770 (PgaC) [XXE38643.1]; J3Q03_18940 [XXE36953.1]; J3Q03_10155 [XXE40399.1]; J3Q03_15990 [XXE36396.1]
GT2+GT2+GT4 (1): J3Q03_07430 [XXE39889.1]
GT4 (17): J3Q03_26965 [XXE38446.1]; J3Q03_13570 [XXE35948.1]; J3Q03_20780 [XXE37287.1]; J3Q03_14145 [XXE36051.1]; J3Q03_18895 [XXE36945.1]; J3Q03_18905 [XXE41154.1]; J3Q03_13575 [XXE35949.1]; J3Q03_06620 [XXE39737.1]; J3Q03_10170 [XXE40402.1]; J3Q03_18870 [XXE41153.1]; J3Q03_17895 [XXE36758.1]; J3Q03_27000 [XXE38453.1]; J3Q03_04395 [XXE39312.1]; J3Q03_27005 [XXE38454.1]; J3Q03_26960 [XXE38445.1]; J3Q03_26995 [XXE38452.1]; J3Q03_02250 [XXE38918.1]
GT5 (1): J3Q03_11930 (GlgA) [XXE40739.1]
GT9 (2): J3Q03_02245 (WaaC) [XXE38917.1]; J3Q03_02240 (WaaF) [XXE38916.1]
GT19 (1): J3Q03_05485 (LpxB) [XXE41063.1]
GT26 (1): J3Q03_13565 [XXE35947.1]
GT28 (1): J3Q03_21920 (MurG) [XXE37506.1]
GT30 (1): J3Q03_02355 (WaaA) [XXE38939.1]
GT35 (1): J3Q03_01670 [XXE38805.1]
GT44 (1): J3Q03_02975 [XXE39056.1]
GT51 (3): J3Q03_25260 (MtgA) [XXE38125.1]; J3Q03_22530 (MrcB) [XXE37612.1]; J3Q03_01930 [XXE38855.1]
GT104 (1): J3Q03_18660 (EarP) [XXE36900.1]
GT119 (2): J3Q03_23395 (RodA) [XXE41190.1]; J3Q03_21925 (FtsW) [XXE41178.1]
GT121 (1): J3Q03_10165 [XXE40401.1]
GTnc (3): J3Q03_12850 [XXE40905.1]; J3Q03_07500 (PseG) [XXE39903.1]; J3Q03_02315 [XXE38931.1]
PL5 (1): J3Q03_04705 [XXE39372.1]
PL7 (2): J3Q03_15725 [XXE36348.1]; J3Q03_24865 [XXE38051.1]
CE4 (1): J3Q03_08435 (PuuE) [XXE40079.1]
CE4+GH153 (1): J3Q03_00765 (PgaB) [XXE38642.1]
CE9 (1): J3Q03_04975 (NagA) [XXE39425.1]
CE11 (1): J3Q03_21890 [XXE37500.1]
CBM48+GH13 (3): J3Q03_11865 (GlgB) [XXE40726.1]; J3Q03_11925 (TreZ) [XXE40738.1]; J3Q03_11905 (GlgX) [XXE40734.1]
CBM50 (5): J3Q03_05570 [XXE39538.1]; J3Q03_00055 [XXE38510.1]; J3Q03_01275 (LysM) [XXE38737.1]; J3Q03_02540 [XXE41042.1]; J3Q03_12780 [XXE40892.1]